D-erythroascorbate biosynthesis in Brettanomyces nanus

Class: Cofactor biosynthesis. Proteins placed by automatic annotation (unreviewed entries).

Sub-pathway: dehydro-D-arabinono-1,4-lactone from D-arabinose
Step 2 of 2: D-arabinono-1,4-lactone oxidase (EC 1.1.3.37). Genes: FOA43_001988 (A0A875RZR2)
  D-arabinono-1,4-lactone + O2 = dehydro-D-arabinono-1,4-lactone + H2O2 + H(+) [RHEA:23756]
